Organism: Aliidiomarina sanyensis. Proteins placed by automatic annotation (unreviewed entries).

Member: ribonucleoside-diphosphate reductase (EC 1.17.4.1). Genes: CWE11_01790 (A0A432WS24)
  a 2'-deoxyribonucleoside 5'-diphosphate + [thioredoxin]-disulfide + H2O = a ribonucleoside 5'-diphosphate + [thioredoxin]-dithiol [RHEA:23252]
Other members. Genes: CWE11_01795 (A0A432WSE4)

Pathway: DNA replication (genetic information processing) in Aliidiomarina sanyensis.
